Pathway: Carbon fixation pathways in prokaryotes - Candidatus Nanopelagicus hibericus
KEGG pathway nhi00720
Organism: Candidatus Nanopelagicus hibericus (Prokaryotes > Bacteria > Actinomycetota > Nanopelagicus)
Projected from a reference pathway through KEGG orthologs, so not all of it need apply to this organism.
Only part of this genome's gene assignments is listed here.
Class: Metabolism > Energy metabolism

[Reductive citrate cycle (Arnon-Buchanan cycle) (module M00173, partly present)]
Step 1: Acetyl-CoA => Pyruvate. Reaction R01196 or R10866.
Step 2: Pyruvate => Phosphoenolpyruvate. ATP + Pyruvate + Orthophosphate <=> AMP + Phosphoenolpyruvate + Diphosphate (R00206, EC 2.7.9.1). Catalysed by pyruvate, orthophosphate dikinase: B1s21160_05305.
Step 3: Phosphoenolpyruvate => Oxaloacetate. Orthophosphate + Oxaloacetate <=> H2O + Phosphoenolpyruvate + CO2 (R00345, EC 4.1.1.31). Catalysed by phosphoenolpyruvate carboxylase: B1s21160_05300.
Step 4: Oxaloacetate => (S)-Malate. (S)-Malate + NAD+ <=> Oxaloacetate + NADH + H+ (R00342, EC 1.1.1.37). Catalysed by malate dehydrogenase: B1s21160_00915.
Step 5: (S)-Malate <=> Fumarate. (S)-Malate <=> Fumarate + H2O (R01082, EC 4.2.1.2). Catalysed by fumarate hydratase, class I: B1s21160_05200.
Step 6: Fumarate <=> Succinate. Quinone + Succinate <=> Hydroquinone + Fumarate (R02164, EC 1.3.5.1). Catalysed by succinate dehydrogenase flavoprotein subunit: B1s21160_06065; succinate dehydrogenase iron-sulfur subunit: B1s21160_06060.
Step 7: Succinate => Succinyl-CoA. ATP + Succinate + CoA <=> ADP + Orthophosphate + Succinyl-CoA (R00405, EC 6.2.1.5). Catalysed by succinyl-CoA synthetase alpha subunit: B1s21160_00895; succinyl-CoA synthetase beta subunit: B1s21160_00890.
Step 8: Succinyl-CoA => 2-Oxoglutarate. Reaction R01197.
Step 9: 2-Oxoglutarate => Isocitrate. Isocitrate + NADP+ <=> 2-Oxoglutarate + CO2 + NADPH + H+ (R00267, EC 1.1.1.42). Catalysed by isocitrate dehydrogenase: B1s21160_00920.
Step 10: Isocitrate => cis-Aconitate. Isocitrate <=> cis-Aconitate + H2O (R01900, EC 4.2.1.3). Catalysed by aconitate hydratase: B1s21160_02400.
Step 11: cis-Aconitate => Citrate. Citrate <=> cis-Aconitate + H2O (R01325, EC 4.2.1.3). Catalysed by aconitate hydratase: B1s21160_02400.
Step 12: Citrate => (3S)-Citryl-CoA. Reaction R01322.
Step 13: (3S)-Citryl-CoA => Oxaloacetate + Acetyl-CoA. Reaction R00354.

[Further reactions]
Acetate => Acetyl-CoA. ATP + Acetate + CoA <=> AMP + Diphosphate + Acetyl-CoA (R00235, EC 6.2.1.1). Catalysed by acetyl-CoA synthetase: B1s21160_05845.
